Coenzyme metabolism > tetrapyrrol biosynthesis > protoporphyrin IX formation > protoporphyrinogen IX oxidase
Micromonas commoda, MapMan bin assignment (PLAZA 5.0)

Identifier: 7.12.4.3
Parent bin: Coenzyme metabolism > tetrapyrrol biosynthesis > protoporphyrin IX formation

Genes assigned to this bin (1):
- MCO14G379
